Protein homeostasis > protein quality control > ribosome-associated chaperone activities > NAC chaperone heterodimer > subunit alpha
Lonicera japonica, MapMan bin assignment (PLAZA 5.0)

Identifier: 19.1.2.1.1
Parent bin: Protein homeostasis > protein quality control > ribosome-associated chaperone activities > NAC chaperone heterodimer

Genes assigned to this bin (3):
- Lj9A650T85
- Lj1C1081G2
- Lj3C893T14
